MapMan bin: RNA processing > pre-mRNA splicing > U2-type-intron-specific major spliceosome > U2 small nuclear ribonucleoprotein particle (snRNP) > splicing factor 3A complex > component SF3A2
Species: Lolium perenne
Database: MapMan bin assignment (PLAZA 5.0)
Identifier: 16.2.1.2.3.2
Parent bin: RNA processing > pre-mRNA splicing > U2-type-intron-specific major spliceosome > U2 small nuclear ribonucleoprotein particle (snRNP) > splicing factor 3A complex

Genes assigned to this bin (1):
- V3.Lp_chr4_0G22748
